MapMan bin: Cell wall organisation > Casparian strip formation
Species: Hordeum vulgare
Database: MapMan bin assignment (PLAZA 5.0)
Identifier: 21.10
Parent bin: Cell wall organisation
Child terms with annotated genes: Cell wall organisation > Casparian strip formation > regulatory protein (MYB36) (2); Cell wall organisation > Casparian strip formation > lignin polymerization scaffold protein (CASP) (2)

Cell wall organisation > Casparian strip formation > regulatory protein (MYB36) (2):
Horvu_MOREX_1H01G388700, Horvu_MOREX_6H01G523300

Cell wall organisation > Casparian strip formation > lignin polymerization scaffold protein (CASP) (2):
- Horvu_MOREX_2H01G540300
- Horvu_MOREX_7H01G450800
